Flagellar assembly - Yoonia phaeophyticola
KEGG pathway yphy02040
Organism: Yoonia phaeophyticola (Prokaryotes > Bacteria > Alphaproteobacteria > Yoonia)
Projected from a reference pathway through KEGG orthologs, so not all of it need apply to this organism.
Class: Cellular Processes > Cell motility

[Genes]
  fliE (AABB29_01555): (GenBank) flagellar hook-basal body complex protein FliE [K02408]
  fliF (AABB29_01635): (GenBank) flagellar basal-body MS-ring/collar protein FliF [K02409]
  AABB29_15520: FliG C-terminal domain-containing protein [K02410]
  AABB29_01540: FliI/YscN family ATPase [K02412; EC 7.4.2.8]
  AABB29_01585: flagellar basal body-associated FliL family protein [K02415]
  fliL (AABB29_01630): (GenBank) flagellar basal body-associated protein FliL [K02415]
  AABB29_16070: FliM/FliN family flagellar motor C-terminal domain-containing protein [K02416]
  AABB29_01645: FliM/FliN family flagellar motor C-terminal domain-containing protein [K02417]
  fliP (AABB29_01650): (GenBank) flagellar type III secretion system pore protein FliP [K02419]
  AABB29_01560: flagellar biosynthetic protein FliQ [K02420]
  AABB29_01600: flagellar biosynthetic protein FliR [K02421]
  flhA (AABB29_01605): (GenBank) flagellar biosynthesis protein FlhA [K02400]
  AABB29_01595: flagellar type III secretion system protein FlhB [K02401]
  flgA (AABB29_01575): (GenBank) flagellar basal body P-ring formation chaperone FlgA [K02386]
  AABB29_01545: FlgB family protein [K02387]
  flgC (AABB29_01550): (GenBank) flagellar basal body rod protein FlgC [K02388]
  AABB29_20630: flagellar hook capping FlgD N-terminal domain-containing protein [K02389]
  AABB29_04270: flagellar hook protein FlgE [K02390]
  AABB29_01565: flagellar hook-basal body complex protein [K02391]
  flgG (AABB29_01570): (GenBank) flagellar basal-body rod protein FlgG [K02392]
  flgH (AABB29_01580): (GenBank) flagellar basal body L-ring protein FlgH [K02393]
  AABB29_04255: flagellar basal body P-ring protein FlgI [K02394]
  AABB29_01700: rod-binding protein [K02395]
  flgK (AABB29_04265): (GenBank) flagellar hook-associated protein FlgK [K02396]
  AABB29_04260: flagellin [K02397]
  AABB29_01690: flagellin [K02406]
  motA (AABB29_01615): (GenBank) flagellar motor stator protein MotA [K02556]
  AABB29_04275: flagellar motor protein MotB [K02557]
  rpoD (AABB29_16490): (GenBank) RNA polymerase sigma factor RpoD [K03086]
